N-acetylneuraminate degradation in Salmo trutta

Class: Amino-sugar metabolism. Proteins placed by automatic annotation (unreviewed entries).

Sub-pathway: D-fructose 6-phosphate from N-acetylneuraminate
Step 4 of 5: N-acetylglucosamine-6-phosphate deacetylase (EC 3.5.1.25). Genes: AMDHD2 (A0A673ZMT4)
  N-acetyl-D-glucosamine 6-phosphate + H2O = D-glucosamine 6-phosphate + acetate [RHEA:22936]

Not placed at a step:
Member: N-acylglucosamine 2-epimerase (EC 5.1.3.8). Genes: RENBP (A0A674DYB5)
  an N-acyl-D-glucosamine = an N-acyl-D-mannosamine [RHEA:19033]
